Organism: Stenotrophomonas chelatiphaga. Proteins placed by automatic annotation (unreviewed entries).

Sub-pathway: (R)-lactate from methylglyoxal
Step 2 of 2: hydroxyacylglutathione hydrolase (EC 3.1.2.6). Genes: gloB (ABB28_01775, A0A0R0D6C5)
  an S-(2-hydroxyacyl)glutathione + H2O = a 2-hydroxy carboxylate + glutathione + H(+) [RHEA:21864]

Not placed at a step:
Other members. Genes: ABB28_12155 (A0A0R0CVE2)

Pathway: methylglyoxal degradation (secondary metabolite metabolism) in Stenotrophomonas chelatiphaga.
